Organism: Arabidopsis thaliana

Inferred computationally, by protein orthology, from the curated rice pathway; names of forms and residue numbers follow that pathway's proteins.

Steps:

1. Lipoxygenase
LINA + O2 -> 13-HPOD
Compartment: cytosol
Where:
  LINA = linoleic acid
  13-HPOD = 13(S)-HPODE

Pathway: Divinyl ether biosynthesis II (13-LOX)
Plant Reactome R-ATH-1119566; GO: ether biosynthetic process (GO:1901503)

Parent pathway: Secondary metabolism